Hydrolases: acting on carbon-sulfur bonds (EC 3.13) in the metabolic network seed_Seed176299_10 of Agrobacterium fabrum (strain C58 / ATCC 33970) (Agrobacterium tumefaciens (strain C58))

- S-Adenosyl-L-homocysteine hydrolase (rxn00141): S-adenosyl-L-homocysteine + H2O <=> adenosine + L-homocysteine [cytoplasm]. Genes: peg.29. EC 3.13.2.1
